Target: Fgfr3
Organism: Rattus norvegicus (translated from human by orthology)
Identifier: Q9JHX9

Regulation collected from pathway and interaction resources:
1. Phosphorylation at Tyr641 by Fgfr3 [HPRD, KEA, PhosphoSite, RLIMS-P, SIGNOR, phosphoELM; PMID 11294897, 19901323, 8754806]
2. Phosphorylation at Tyr642 by Fgfr3 [BEL-Large-Corpus, HPRD, KEA, PhosphoSite, SIGNOR, phosphoELM; PMID 11294897, 19901323, 8754806]